# Purine metabolism - Ascochyta rabiei
KEGG pathway arab00230
Organism: Ascochyta rabiei (Eukaryotes > Fungi > Ascomycetes > Dothideomycetes)
Genes are placed on KEGG's reference pathway by orthology. The organism may not use every step.
Class: Metabolism > Nucleotide metabolism

[De novo purine biosynthesis, PRPP + glutamine => IMP (module M00048, complete in this genome)]
1) 5-Phospho-alpha-D-ribose 1-diphosphate + L-Glutamine => 5-Phosphoribosylamine. 5-Phosphoribosylamine + Diphosphate + L-Glutamate <=> L-Glutamine + 5-Phospho-alpha-D-ribose 1-diphosphate + H2O (R01072, EC 2.4.2.14). Catalysed by amidophosphoribosyltransferase: EKO05_0006529.
2) 5-Phosphoribosylamine => 5'-Phosphoribosylglycinamide. ATP + 5-Phosphoribosylamine + Glycine <=> ADP + Orthophosphate + 5'-Phosphoribosylglycinamide (R04144, EC 6.3.4.13). Catalysed by phosphoribosylamine--glycine ligase / phosphoribosylformylglycinamidine cyclo-ligase: EKO05_0003148.
3) 5'-Phosphoribosylglycinamide => 5'-Phosphoribosyl-N-formylglycinamide. 10-Formyltetrahydrofolate + 5'-Phosphoribosylglycinamide <=> Tetrahydrofolate + 5'-Phosphoribosyl-N-formylglycinamide (R04325, EC 2.1.2.2). Catalysed by phosphoribosylglycinamide formyltransferase: EKO05_0011266.
4) 5'-Phosphoribosyl-N-formylglycinamide => 2-(Formamido)-N1-(5'-phosphoribosyl)acetamidine. ATP + 5'-Phosphoribosyl-N-formylglycinamide + L-Glutamine + H2O <=> ADP + Orthophosphate + 2-(Formamido)-N1-(5'-phosphoribosyl)acetamidine + L-Glutamate (R04463, EC 6.3.5.3). Catalysed by phosphoribosylformylglycinamidine synthase: EKO05_0010086.
5) 2-(Formamido)-N1-(5'-phosphoribosyl)acetamidine => Aminoimidazole ribotide. ATP + 2-(Formamido)-N1-(5'-phosphoribosyl)acetamidine <=> ADP + Orthophosphate + Aminoimidazole ribotide (R04208, EC 6.3.3.1). Catalysed by phosphoribosylamine--glycine ligase / phosphoribosylformylglycinamidine cyclo-ligase: EKO05_0003148.
6) Aminoimidazole ribotide => 5-Carboxyamino-1-(5-phospho-D-ribosyl)imidazole. Reaction R07404. No gene is listed for this step.
7) 5-Carboxyamino-1-(5-phospho-D-ribosyl)imidazole <=> 1-(5-Phospho-D-ribosyl)-5-amino-4-imidazolecarboxylate. Reaction R07405. No gene is listed for this step.
* Alternative to steps 6-7: Aminoimidazole ribotide <=> 1-(5-Phospho-D-ribosyl)-5-amino-4-imidazolecarboxylate. 1-(5-Phospho-D-ribosyl)-5-amino-4-imidazolecarboxylate <=> Aminoimidazole ribotide + CO2 (R04209, EC 4.1.1.21). Catalysed by phosphoribosylaminoimidazole carboxylase: EKO05_0000234.
8) 1-(5-Phospho-D-ribosyl)-5-amino-4-imidazolecarboxylate <=> 1-(5'-Phosphoribosyl)-5-amino-4-(N-succinocarboxamide)-imidazole. ATP + 1-(5-Phospho-D-ribosyl)-5-amino-4-imidazolecarboxylate + L-Aspartate <=> ADP + Orthophosphate + 1-(5'-Phosphoribosyl)-5-amino-4-(N-succinocarboxamide)-imidazole (R04591, EC 6.3.2.6). Catalysed by phosphoribosylaminoimidazole-succinocarboxamide synthase: EKO05_0004449.
9) 1-(5'-Phosphoribosyl)-5-amino-4-(N-succinocarboxamide)-imidazole <=> 1-(5'-Phosphoribosyl)-5-amino-4-imidazolecarboxamide. 1-(5'-Phosphoribosyl)-5-amino-4-(N-succinocarboxamide)-imidazole <=> Fumarate + 1-(5'-Phosphoribosyl)-5-amino-4-imidazolecarboxamide (R04559, EC 4.3.2.2). Catalysed by adenylosuccinate lyase: EKO05_0005619.
10) 1-(5'-Phosphoribosyl)-5-amino-4-imidazolecarboxamide => 1-(5'-Phosphoribosyl)-5-formamido-4-imidazolecarboxamide. 10-Formyltetrahydrofolate + 1-(5'-Phosphoribosyl)-5-amino-4-imidazolecarboxamide <=> Tetrahydrofolate + 1-(5'-Phosphoribosyl)-5-formamido-4-imidazolecarboxamide (R04560, EC 2.1.2.3). Catalysed by phosphoribosylaminoimidazolecarboxamide formyltransferase / IMP cyclohydrolase: EKO05_0008619.
11) 1-(5'-Phosphoribosyl)-5-formamido-4-imidazolecarboxamide <=> IMP. IMP + H2O <=> 1-(5'-Phosphoribosyl)-5-formamido-4-imidazolecarboxamide (R01127, EC 3.5.4.10). Catalysed by phosphoribosylaminoimidazolecarboxamide formyltransferase / IMP cyclohydrolase: EKO05_0008619.

[Adenine ribonucleotide degradation, AMP => Urate (module M00958, complete in this genome)]
1) AMP => IMP. AMP + H2O <=> IMP + Ammonia (R00181, EC 3.5.4.6). Catalysed by AMP deaminase: EKO05_0002384.
2) IMP => Inosine. IMP + H2O <=> Inosine + Orthophosphate (R01126, EC 3.1.3.5, 3.1.3.99, 3.1.3.-). Catalysed by 5'/3'-nucleotidase: EKO05_0002036; IMP and pyridine-specific 5'-nucleotidase: EKO05_0004654.
3) From the substrate of step 1: AMP => Adenosine. AMP + H2O <=> Adenosine + Orthophosphate (R00183, EC 3.1.3.5). Catalysed by 5'/3'-nucleotidase: EKO05_0002036.
4) Adenosine => Inosine. Adenosine + H2O <=> Inosine + Ammonia (R01560, EC 3.5.4.4). Catalysed by adenosine deaminase CECR1: EKO05_0003716, EKO05_0005216.
5) Inosine <=> Hypoxanthine. Inosine + Orthophosphate <=> Hypoxanthine + alpha-D-Ribose 1-phosphate (R01863, EC 2.4.2.1). Catalysed by purine-nucleoside phosphorylase: EKO05_0003084.
6) Hypoxanthine => Xanthine. Hypoxanthine + NAD+ + H2O <=> Xanthine + NADH + H+ (R01768, EC 1.17.1.4). Catalysed by xanthine dehydrogenase/oxidase: EKO05_0001885, EKO05_0006242. Alternatively: Hypoxanthine + Oxygen + H2O <=> Xanthine + Hydrogen peroxide (R01769, EC 1.17.3.2). Catalysed by xanthine dehydrogenase/oxidase: EKO05_0001885, EKO05_0006242.
7) Xanthine => Urate. Xanthine + NAD+ + H2O <=> Urate + NADH + H+ (R02103, EC 1.17.1.4). Catalysed by xanthine dehydrogenase/oxidase: EKO05_0001885, EKO05_0006242. Alternatively: Xanthine + H2O + Oxygen <=> Urate + Hydrogen peroxide (R02107, EC 1.17.3.2). Catalysed by xanthine dehydrogenase/oxidase: EKO05_0001885, EKO05_0006242.

[Adenine ribonucleotide biosynthesis, IMP => ADP,ATP (module M00049, complete in this genome)]
1) IMP => N6-(1,2-Dicarboxyethyl)-AMP. GTP + IMP + L-Aspartate <=> GDP + Orthophosphate + N6-(1,2-Dicarboxyethyl)-AMP (R01135, EC 6.3.4.4). Catalysed by adenylosuccinate synthase: EKO05_0009839.
2) N6-(1,2-Dicarboxyethyl)-AMP => AMP. N6-(1,2-Dicarboxyethyl)-AMP <=> Fumarate + AMP (R01083, EC 4.3.2.2). Catalysed by adenylosuccinate lyase: EKO05_0005619.
3) AMP <=> ADP. ATP + AMP <=> 2 ADP (R00127, EC 2.7.4.3). Catalysed by adenylate kinase: EKO05_0008653; adenylate kinase: EKO05_0003112. Alternatively: Nucleoside triphosphate + AMP <=> NDP + ADP (R00333, EC 2.7.4.10). Catalysed by nucleoside-triphosphate--adenylate kinase: EKO05_0002428.
4) ADP <=> ATP. ATP + NDP <=> ADP + Nucleoside triphosphate (R00331, EC 2.7.4.6). Catalysed by nucleoside-diphosphate kinase: EKO05_0010141.

[Guanine ribonucleotide biosynthesis, IMP => GDP,GTP (module M00050, complete in this genome)]
1) IMP => Xanthosine 5'-phosphate. IMP + NAD+ + H2O <=> Xanthosine 5'-phosphate + NADH + H+ (R01130, EC 1.1.1.205). Catalysed by IMP dehydrogenase: EKO05_0002661.
2) Xanthosine 5'-phosphate => GMP. ATP + Xanthosine 5'-phosphate + Ammonia <=> AMP + Diphosphate + GMP (R01230, EC 6.3.5.2). Catalysed by GMP synthase (glutamine-hydrolysing): EKO05_0008996. Alternatively: ATP + Xanthosine 5'-phosphate + L-Glutamine + H2O <=> AMP + Diphosphate + GMP + L-Glutamate (R01231, EC 6.3.5.2). Catalysed by GMP synthase (glutamine-hydrolysing): EKO05_0008996.
3) GMP <=> GDP. ATP + GMP <=> ADP + GDP (R00332, EC 2.7.4.8). Catalysed by guanylate kinase: EKO05_0007376.
4) GDP <=> GTP. ATP + GDP <=> ADP + GTP (R00330, EC 2.7.4.6). Catalysed by nucleoside-diphosphate kinase: EKO05_0010141.

[Guanine ribonucleotide degradation, GMP => Urate (module M00959, complete in this genome)]
1) GMP => Guanosine. GMP + H2O <=> Guanosine + Orthophosphate (R01227, EC 3.1.3.5). Catalysed by 5'/3'-nucleotidase: EKO05_0002036.
2) Guanosine <=> Guanine. Guanosine + Orthophosphate <=> Guanine + alpha-D-Ribose 1-phosphate (R02147, EC 2.4.2.1). Catalysed by purine-nucleoside phosphorylase: EKO05_0003084.
3) Guanine => Xanthine. Guanine + H2O <=> Xanthine + Ammonia (R01676, EC 3.5.4.3). Catalysed by guanine deaminase: EKO05_0005053.
4) Xanthine => Urate. Reaction R02103 (EKO05_0001885, EKO05_0006242), as in step 7 of module M00958. Alternatively: Reaction R02107 (EKO05_0001885, EKO05_0006242), as in step 7 of module M00958.

[Deoxyribonucleotide biosynthesis, ADP/GDP/CDP/UDP => dATP/dGTP/dCTP/dUTP (module M00053, complete in this genome)]
1) ADP => dADP. dADP + Thioredoxin disulfide + H2O <=> Thioredoxin + ADP (R02017, EC 1.17.4.1). Catalysed by ribonucleoside-diphosphate reductase subunit M1: EKO05_0007520; ribonucleoside-diphosphate reductase subunit M2: EKO05_0005452.
2) dADP <=> dATP. ATP + dADP <=> ADP + dATP (R01137, EC 2.7.4.6). Catalysed by nucleoside-diphosphate kinase: EKO05_0010141.
3) New starting compound: GDP => dGDP. dGDP + Thioredoxin disulfide + H2O <=> GDP + Thioredoxin (R02019, EC 1.17.4.1). Catalysed by ribonucleoside-diphosphate reductase subunit M1: EKO05_0007520; ribonucleoside-diphosphate reductase subunit M2: EKO05_0005452.
4) dGDP <=> dGTP. ATP + dGDP <=> ADP + dGTP (R01857, EC 2.7.4.6). Catalysed by nucleoside-diphosphate kinase: EKO05_0010141.
5) New starting compound: CDP => dCDP. dCDP + Thioredoxin disulfide + H2O <=> Thioredoxin + CDP (R02024, EC 1.17.4.1). Catalysed by ribonucleoside-diphosphate reductase subunit M1: EKO05_0007520; ribonucleoside-diphosphate reductase subunit M2: EKO05_0005452.
6) dCDP => dCTP. ATP + dCDP <=> ADP + dCTP (R02326, EC 2.7.4.6). Catalysed by nucleoside-diphosphate kinase: EKO05_0010141.
7) New starting compound: UDP => dUDP. dUDP + Thioredoxin disulfide + H2O <=> Thioredoxin + UDP (R02018, EC 1.17.4.1). Catalysed by ribonucleoside-diphosphate reductase subunit M1: EKO05_0007520; ribonucleoside-diphosphate reductase subunit M2: EKO05_0005452.
8) dUDP => dUTP. ATP + dUDP <=> ADP + dUTP (R02331, EC 2.7.4.6). Catalysed by nucleoside-diphosphate kinase: EKO05_0010141.

[Purine degradation, xanthine => urea (module M00546, partly present)]
1) Xanthine => Urate. Reaction R02103 (EKO05_0001885, EKO05_0006242), as in step 7 of module M00958. Alternatively: Reaction R02107 (EKO05_0001885, EKO05_0006242), as in step 7 of module M00958.
2) Urate => 5-Hydroxyisourate. Urate + Oxygen + H2O <=> 5-Hydroxyisourate + Hydrogen peroxide (R02106, EC 1.7.3.3). Catalysed by urate oxidase: EKO05_0004831.
3) 5-Hydroxyisourate => 5-Hydroxy-2-oxo-4-ureido-2,5-dihydro-1H-imidazole-5-carboxylate. 5-Hydroxyisourate + H2O <=> 5-Hydroxy-2-oxo-4-ureido-2,5-dihydro-1H-imidazole-5-carboxylate (R06601, EC 3.5.2.17). Catalysed by 5-hydroxyisourate hydrolase: EKO05_0010347.
4) 5-Hydroxy-2-oxo-4-ureido-2,5-dihydro-1H-imidazole-5-carboxylate => (S)-Allantoin. Reaction R06604. No gene is listed for this step.
5) (S)-Allantoin <=> Allantoate. (S)-Allantoin + H2O <=> Allantoate (R02425, EC 3.5.2.5). Catalysed by allantoinase: EKO05_0001045.
6) Allantoate <=> Urea. Allantoate + H2O <=> (S)-Ureidoglycolate + Urea (R02422, EC 3.5.3.4). Catalysed by allantoicase: EKO05_0000182.

[Further reactions]
* D-Ribose 5-phosphate => 5-Phospho-alpha-D-ribose 1-diphosphate. ATP + D-Ribose 5-phosphate <=> AMP + 5-Phospho-alpha-D-ribose 1-diphosphate (R01049, EC 2.7.6.1). Catalysed by ribose-phosphate pyrophosphokinase: EKO05_0000849, EKO05_0006214, EKO05_0010305.
* 1-(5'-Phosphoribosyl)-5-amino-4-imidazolecarboxamide <=> 5-Amino-4-imidazolecarboxyamide. 1-(5'-Phosphoribosyl)-5-amino-4-imidazolecarboxamide + Diphosphate <=> 5-Amino-4-imidazolecarboxyamide + 5-Phospho-alpha-D-ribose 1-diphosphate (R04378, EC 2.4.2.7). Catalysed by adenine phosphoribosyltransferase: EKO05_0002501.
* Adenine => Hypoxanthine. Adenine + H2O <=> Hypoxanthine + Ammonia (R01244, EC 3.5.4.2). Catalysed by adenine deaminase: EKO05_0008187.
* Adenine <=> Deoxyadenosine. Deoxyadenosine + Orthophosphate <=> Adenine + 2-Deoxy-D-ribose 1-phosphate (R02557, EC 2.4.2.1). Catalysed by purine-nucleoside phosphorylase: EKO05_0003084.
* dAMP <=> dADP. ATP + dAMP <=> ADP + dADP (R01547, EC 2.7.4.3). Catalysed by adenylate kinase: EKO05_0008653; adenylate kinase: EKO05_0003112.
* dAMP <=> Deoxyadenosine. dAMP + H2O <=> Deoxyadenosine + Orthophosphate (R02088, EC 3.1.3.5, 3.1.3.89). Catalysed by 5'/3'-nucleotidase: EKO05_0002036; 5'-deoxynucleotidase: EKO05_0011059.
* Deoxyadenosine => Deoxyinosine. Deoxyadenosine + H2O <=> Deoxyinosine + Ammonia (R02556, EC 3.5.4.4). Catalysed by adenosine deaminase CECR1: EKO05_0003716, EKO05_0005216.
* Deoxyinosine <=> Hypoxanthine. Deoxyinosine + Orthophosphate <=> Hypoxanthine + 2-Deoxy-D-ribose 1-phosphate (R02748, EC 2.4.2.1). Catalysed by purine-nucleoside phosphorylase: EKO05_0003084.
* Adenine => 8-Hydroxyadenine. Adenine + NAD+ + H2O <=> 8-Hydroxyadenine + NADH + H+ (R12987, EC 1.17.1.4). Catalysed by xanthine dehydrogenase/oxidase: EKO05_0001885, EKO05_0006242.
* 8-Hydroxyadenine => 2,8-Dihydroxyadenine. 8-Hydroxyadenine + NAD+ + H2O <=> 2,8-Dihydroxyadenine + NADH + H+ (R12988, EC 1.17.1.4). Catalysed by xanthine dehydrogenase/oxidase: EKO05_0001885, EKO05_0006242.
* 8-Hydroxyadenine => 2,8-Dihydroxyadenine. 8-Hydroxyadenine + H2O + Oxygen <=> 2,8-Dihydroxyadenine + Hydrogen peroxide (R12990, EC 1.17.3.2). Catalysed by xanthine dehydrogenase/oxidase: EKO05_0001885, EKO05_0006242.
* Adenine => 8-Hydroxyadenine. Adenine + H2O + Oxygen <=> 8-Hydroxyadenine + Hydrogen peroxide (R12989, EC 1.17.3.2). Catalysed by xanthine dehydrogenase/oxidase: EKO05_0001885, EKO05_0006242.
* AMP <=> Adenine. AMP + Diphosphate <=> Adenine + 5-Phospho-alpha-D-ribose 1-diphosphate (R00190, EC 2.4.2.7). Catalysed by adenine phosphoribosyltransferase: EKO05_0002501.
* Adenosine <=> AMP. ATP + Adenosine <=> ADP + AMP (R00185, EC 2.7.1.20). Catalysed by adenosine kinase: EKO05_0007057.
* Adenosine <=> Adenine. Adenosine + Orthophosphate <=> Adenine + alpha-D-Ribose 1-phosphate (R01561, EC 2.4.2.1). Catalysed by purine-nucleoside phosphorylase: EKO05_0003084.
* Xanthosine 5'-phosphate => Xanthosine. Xanthosine 5'-phosphate + H2O <=> Xanthosine + Orthophosphate (R02719, EC 3.1.3.5). Catalysed by 5'/3'-nucleotidase: EKO05_0002036.
* Xanthosine <=> Xanthine. Xanthosine + Orthophosphate <=> Xanthine + alpha-D-Ribose 1-phosphate (R02297, EC 2.4.2.1). Catalysed by purine-nucleoside phosphorylase: EKO05_0003084.
* (S)-Ureidoglycolate <=> Urea + Glyoxylate. (S)-Ureidoglycolate <=> Glyoxylate + Urea (R00776, EC 4.3.2.3). Catalysed by ureidoglycolate lyase: EKO05_0009674.
* Urea => HCO3- + Ammonia. Urea + 2 H2O <=> HCO3- + 2 Ammonia (R13420, EC 3.5.1.5). Catalysed by urease: EKO05_0003660.
* ADP => AMP. ADP + H2O <=> AMP + Orthophosphate (R00122, EC 3.6.1.5). Catalysed by Golgi apyrase: EKO05_0009043.
* ADP => P1,P4-Bis(5'-adenosyl)tetraphosphate. ADP + ATP <=> Orthophosphate + P1,P4-Bis(5'-adenosyl)tetraphosphate (R00126, EC 2.7.7.53). Catalysed by sulfate adenylyltransferase (ADP) / ATP adenylyltransferase: EKO05_0004395.
* ATP => ADP. ATP + H2O <=> ADP + Orthophosphate (R00086, EC 3.6.1.5). Catalysed by Golgi apyrase: EKO05_0009043.
* ATP => 3',5'-Cyclic AMP. ATP <=> 3',5'-Cyclic AMP + Diphosphate (R00089, EC 4.6.1.1). Catalysed by adenylate cyclase: EKO05_0000332.
* GDP => GMP. GDP + H2O <=> GMP + Orthophosphate (R00328, EC 3.6.1.5). Catalysed by Golgi apyrase: EKO05_0009043.
* dGTP => dGMP. dGTP + H2O <=> dGMP + Diphosphate (R01855, EC 3.6.1.-). Catalysed by XTP/dITP diphosphohydrolase: EKO05_0003113.
* dGMP <=> Deoxyguanosine. dGMP + H2O <=> Deoxyguanosine + Orthophosphate (R01968, EC 3.1.3.5, 3.1.3.89). Catalysed by 5'/3'-nucleotidase: EKO05_0002036; 5'-deoxynucleotidase: EKO05_0011059.
* dGMP <=> dGDP. ATP + dGMP <=> ADP + dGDP (R02090, EC 2.7.4.8). Catalysed by guanylate kinase: EKO05_0007376.
* N6-Succino-2-amino-2'-deoxyadenylate => dZMP. N6-Succino-2-amino-2'-deoxyadenylate <=> dZMP + Fumarate (R12851, EC 4.3.2.2). Catalysed by adenylosuccinate lyase: EKO05_0005619.
* dZMP => dZDP. dZMP + ATP <=> dZDP + ADP (R12852, EC 2.7.4.8). Catalysed by guanylate kinase: EKO05_0007376.
* dZDP => dZTP. dZDP + ATP <=> dZTP + ADP (R12853, EC 2.7.4.6). Catalysed by nucleoside-diphosphate kinase: EKO05_0010141.
* Deoxyguanosine <=> Guanine. Deoxyguanosine + Orthophosphate <=> Guanine + 2-Deoxy-D-ribose 1-phosphate (R01969, EC 2.4.2.1). Catalysed by purine-nucleoside phosphorylase: EKO05_0003084.
* GTP => GDP. GTP + H2O <=> GDP + Orthophosphate (R00335, EC 3.6.1.5). Catalysed by Golgi apyrase: EKO05_0009043.
* Guanosine 3'-diphosphate 5'-triphosphate <=> Guanosine 3',5'-bis(diphosphate). Guanosine 3'-diphosphate 5'-triphosphate + H2O <=> Guanosine 3',5'-bis(diphosphate) + Orthophosphate (R03409, EC 3.6.1.11). Catalysed by exopolyphosphatase: EKO05_0001998, EKO05_0010134.
* GTP => 3',5'-Cyclic GMP. GTP <=> 3',5'-Cyclic GMP + Diphosphate (R00434, EC 4.6.1.1). Catalysed by adenylate cyclase: EKO05_0000332.
* P1,P3-Bis(5'-adenosyl) triphosphate => ADP. P1,P3-Bis(5'-adenosyl) triphosphate + H2O <=> ADP + AMP (R00187, EC 3.6.1.29). Catalysed by bis(5'-adenosyl)-triphosphatase: EKO05_0011044.
* ITP => IDP. ITP + H2O <=> IDP + Orthophosphate (R00719, EC 3.6.1.5). Catalysed by Golgi apyrase: EKO05_0009043.
* IDP <=> ITP. ATP + IDP <=> ADP + ITP (R00722, EC 2.7.4.6). Catalysed by nucleoside-diphosphate kinase: EKO05_0010141.
* ITP => IMP. ITP + H2O <=> IMP + Diphosphate (R00720, EC 3.6.1.66). Catalysed by XTP/dITP diphosphohydrolase: EKO05_0003113.
* IDP => IMP. IDP + H2O <=> IMP + Orthophosphate (R00961, EC 3.6.1.5). Catalysed by Golgi apyrase: EKO05_0009043.
* ADP-ribose => D-Ribose 5-phosphate. ADP-ribose + H2O <=> AMP + D-Ribose 5-phosphate (R01054, EC 3.6.1.13, 3.6.1.-). Catalysed by ADP-ribose diphosphatase: EKO05_0000856, EKO05_0006693, EKO05_0011395.
* ADP-ribose => alpha-D-Ribose 1-phosphate. ADP-ribose + H2O <=> alpha-D-Ribose 1-phosphate + AMP (R01885, EC 3.6.1.21). Catalysed by ADP-sugar diphosphatase: EKO05_0007730, EKO05_0011330.
* alpha-D-Ribose 1-phosphate <=> D-Ribose 5-phosphate (R01057, EC 5.4.2.2). Catalysed by phosphoglucomutase: EKO05_0000280, EKO05_0005121.
* XTP => Xanthosine 5'-phosphate. XTP + H2O <=> Xanthosine 5'-phosphate + Diphosphate (R02720, EC 3.6.1.66). Catalysed by XTP/dITP diphosphohydrolase: EKO05_0003113.
* dIDP <=> dITP. ATP + dIDP <=> ADP + dITP (R03530, EC 2.7.4.6). Catalysed by nucleoside-diphosphate kinase: EKO05_0010141.
* dITP => 2'-Deoxyinosine 5'-phosphate. dITP + H2O <=> 2'-Deoxyinosine 5'-phosphate + Diphosphate (R03531, EC 3.6.1.66). Catalysed by XTP/dITP diphosphohydrolase: EKO05_0003113.
* 3'-AMP => Adenosine. 3'-AMP + H2O <=> Adenosine + Orthophosphate (R01562, EC 3.1.3.6). Catalysed by 5'/3'-nucleotidase: EKO05_0002036.
* Guanosine 3'-phosphate => Guanosine. Guanosine 3'-phosphate + H2O <=> Guanosine + Orthophosphate (R02148, EC 3.1.3.6). Catalysed by 5'/3'-nucleotidase: EKO05_0002036.
* Sulfate => Adenylyl sulfate. ATP + Sulfate <=> Diphosphate + Adenylyl sulfate (R00529, EC 2.7.7.4). Catalysed by sulfate adenylyltransferase: EKO05_0004533.
* Adenylyl sulfate => 3'-Phosphoadenylyl sulfate. ATP + Adenylyl sulfate <=> ADP + 3'-Phosphoadenylyl sulfate (R00509, EC 2.7.1.25). Catalysed by adenylylsulfate kinase: EKO05_0001587.
* Adenylyl sulfate => P1,P4-Bis(5'-adenosyl)tetraphosphate. Adenylyl sulfate + ATP <=> Sulfate + P1,P4-Bis(5'-adenosyl)tetraphosphate (R01618, EC 2.7.7.53). Catalysed by sulfate adenylyltransferase (ADP) / ATP adenylyltransferase: EKO05_0004395.

[Modules complete in this genome]
* De novo purine biosynthesis, PRPP + glutamine => IMP (M00048)
* Adenine ribonucleotide biosynthesis, IMP => ADP,ATP (M00049)
* Guanine ribonucleotide biosynthesis, IMP => GDP,GTP (M00050)
* Deoxyribonucleotide biosynthesis, ADP/GDP/CDP/UDP => dATP/dGTP/dCTP/dUTP (M00053)
* PRPP biosynthesis, ribose-5P => PRPP (M00005)
* Guanine ribonucleotide degradation, GMP => Urate (M00959)
* Adenine ribonucleotide degradation, AMP => Urate (M00958)
